Nucleotide salvage pathway in Bacteroides xylanisolvens ERR2221139
Subsystem of AGORA2 Bacteroides xylanisolvens ERR2221139, a genome-scale metabolic model of Bacteroides xylanisolvens ERR2221139, version 2.01. It holds 4 reactions and 3 genes.

reaction | equation | compartment | EC | gene rule | PMID
ADPT: Adenine Phosphoribosyltransferase | Adenine + 5-Phospho-alpha-D-ribose 1-diphosphate => AMP + Diphosphate | cytosol | 2.4.2.7, 2.4.2.8 | ERR2221139.contigs.RAST.CDS.2994 | -
GUAPRT: Guanine Phosphoribosyltransferase | Guanine + 5-Phospho-alpha-D-ribose 1-diphosphate => GMP + Diphosphate | cytosol | 2.4.2.22, 2.4.2.7, 2.4.2.8 | ERR2221139.contigs.RAST.CDS.1248 | -
HXPRT: Hypoxanthine Phosphoribosyltransferase (Hypoxanthine) | Hypoxanthine + 5-Phospho-alpha-D-ribose 1-diphosphate => IMP + Diphosphate | cytosol | 2.4.2.8 | ERR2221139.contigs.RAST.CDS.1248 | -
UPPRT: uracil phosphoribosyltransferase | 5-Phospho-alpha-D-ribose 1-diphosphate + uracil => Diphosphate + UMP | cytosol | 2.4.2.9 | unknown gene and ERR2221139.contigs.RAST.CDS.3420 | -

Genes: ERR2221139.contigs.RAST.CDS.2994, ERR2221139.contigs.RAST.CDS.1248, ERR2221139.contigs.RAST.CDS.3420